# O-Antigen nucleotide sugar biosynthesis - Sedimentisphaera salicampi
KEGG pathway pbp00541
Organism: Sedimentisphaera salicampi (Prokaryotes > Bacteria > Planctomycetota > Sedimentisphaera)
Derived from the reference map by orthology, which does not show that the pathway is active here.
Class: Metabolism > Glycan biosynthesis and metabolism

## dTDP-L-Rha biosynthesis, Glc-1P => dTDP-L-Rha (module M00793, complete in this genome)
(1) D-Glucose 1-phosphate => dTDP-glucose. dTTP + D-Glucose 1-phosphate <=> Diphosphate + dTDP-glucose (R02328, EC 2.7.7.24). Catalysed by glucose-1-phosphate thymidylyltransferase: rmlA (STSP1_00675).
(2) dTDP-glucose => dTDP-4-oxo-6-deoxy-D-glucose. dTDP-glucose <=> dTDP-4-oxo-6-deoxy-D-glucose + H2O (R06513, EC 4.2.1.46). Catalysed by dTDP-glucose 4,6-dehydratase: rfbB_1 (STSP1_00677).
(3) dTDP-4-oxo-6-deoxy-D-glucose <=> dTDP-4-dehydro-beta-L-rhamnose (R06514, EC 5.1.3.13). Catalysed by dTDP-4-dehydrorhamnose 3,5-epimerase: rfbC (STSP1_00673).
(4) dTDP-4-dehydro-beta-L-rhamnose => dTDP-L-rhamnose. dTDP-L-rhamnose + NADP+ <=> dTDP-4-dehydro-beta-L-rhamnose + NADPH + H+ (R02777, EC 1.1.1.133). Catalysed by dTDP-4-dehydrorhamnose reductase: rfbD (STSP1_00674).

## UDP-L-FucNAc biosynthesis, UDP-GlcNAc => UDP-L-FucNAc (module M00923, complete in this genome)
(1) UDP-N-acetyl-alpha-D-glucosamine => UDP-2-acetamido-2,6-dideoxy-beta-L-arabino-hexos-4-ulose. UDP-N-acetyl-alpha-D-glucosamine <=> UDP-2-acetamido-2,6-dideoxy-beta-L-arabino-hexos-4-ulose + H2O (R09697, EC 4.2.1.115). Catalysed by UDP-N-acetylglucosamine 4,6-dehydratase: capD (STSP1_00661).
(2) UDP-2-acetamido-2,6-dideoxy-beta-L-arabino-hexos-4-ulose <=> UDP-2-acetamido-2,6-dideoxy-beta-L-lyxo-4-hexulose (R12553, EC 1.1.1.367). Catalysed by UDP-2-acetamido-2,6-beta-L-arabino-hexul-4-ose reductase: STSP1_00660.
(3) UDP-2-acetamido-2,6-dideoxy-beta-L-lyxo-4-hexulose => UDP-2-acetamido-2,6-dideoxy-beta-L-talose. UDP-2-acetamido-2,6-dideoxy-beta-L-lyxo-4-hexulose + NADPH + H+ <=> UDP-2-acetamido-2,6-dideoxy-beta-L-talose + NADP+ (R12552, EC 1.1.1.367). Catalysed by UDP-2-acetamido-2,6-beta-L-arabino-hexul-4-ose reductase: STSP1_00660.
(4) UDP-2-acetamido-2,6-dideoxy-beta-L-talose <=> UDP-N-acetyl-beta-L-fucosamine (R10676, EC 5.1.3.28). Catalysed by UDP-N-acetyl-L-fucosamine synthase: wbpI_1 (STSP1_00659).

## Further reactions
UDP-glucose => UDP-glucuronate. UDP-glucose + H2O + 2 NAD+ <=> UDP-glucuronate + 2 NADH + 2 H+ (R00286, EC 1.1.1.22). Catalysed by UDPglucose 6-dehydrogenase: tuaD (STSP1_01144).
UDP-N-acetyl-alpha-D-glucosamine => UDP-N-acetyl-2-amino-2-deoxy-D-glucuronate. UDP-N-acetyl-alpha-D-glucosamine + 2 NAD+ + H2O <=> UDP-N-acetyl-2-amino-2-deoxy-D-glucuronate + 2 NADH + 2 H+ (R00421, EC 1.1.1.136). Catalysed by UDP-N-acetyl-D-glucosamine dehydrogenase: wbpA_2 (STSP1_00681).
GDP-4-dehydro-6-deoxy-D-mannose => GDP-4-amino-4,6-dideoxy-alpha-D-mannose. GDP-4-amino-4,6-dideoxy-alpha-D-mannose + 2-Oxoglutarate <=> GDP-4-dehydro-6-deoxy-D-mannose + L-Glutamate (R10460, EC 2.6.1.102). Catalysed by perosamine synthetase: arnB (STSP1_00337).
UDP-N-acetyl-alpha-D-glucosamine <=> UDP-N-acetyl-D-mannosamine (R00420, EC 5.1.3.14). Catalysed by UDP-N-acetylglucosamine 2-epimerase (non-hydrolysing): wbpI_2 (STSP1_00666), wbpI_3 (STSP1_01271).
D-Mannose 1-phosphate <=> GDP-mannose. GTP + D-Mannose 1-phosphate <=> Diphosphate + GDP-mannose (R00885, EC 2.7.7.13). Catalysed by mannose-1-phosphate guanylyltransferase: rfbM (STSP1_02363).

## Other genes on the map
strE (STSP1_00291): dTDP-glucose 4,6-dehydratase [K01784; EC 5.1.3.2]
galE (STSP1_00460): UDP-glucose 4-epimerase [K01784; EC 5.1.3.2]
STSP1_00657: UDP-glucose 4-epimerase [K01784; EC 5.1.3.2]
rfbB_2 (STSP1_00686): dTDP-glucose 4,6-dehydratase [K08679; EC 5.1.3.6]
gmuF (STSP1_00342): putative mannose-6-phosphate isomerase GmuF [K01809; EC 5.3.1.8]
algC (STSP1_01002): Phosphomannomutase/phosphoglucomutase [K01840; EC 5.4.2.8]

## Modules complete in this genome
CMP-KDO biosynthesis, ribulose-5P => CMP-KDO (M00063)
ADP-LDmanHep biosynthesis, sedoheptulose-7P => ADP-LDmanHep (M00064)
dTDP-L-Rha biosynthesis, Glc-1P => dTDP-L-Rha (M00793)
UDP-L-FucNAc biosynthesis, UDP-GlcNAc => UDP-L-FucNAc (M00923)
